Menaquinone biosynthesis in Struthio camelus australis

Class: Quinol/quinone metabolism. Proteins placed by automatic annotation (unreviewed entries).

Member: 4-hydroxybenzoate polyprenyltransferase (EC 2.5.1.39). Genes: N308_08300 (A0A093HCQ3)
  menadiol + (2E,6E,10E)-geranylgeranyl diphosphate = menaquinol-4 + diphosphate [RHEA:74083]
  all-trans-decaprenyl diphosphate + 4-hydroxybenzoate = 4-hydroxy-3-(all-trans-decaprenyl)benzoate + diphosphate [RHEA:44564]
